Protein lipoylation via endogenous pathway in Protomyces lactucae-debilis

Class: Protein modification. Proteins placed by automatic annotation (unreviewed entries).

Sub-pathway: protein N(6)-(lipoyl)lysine from octanoyl-[acyl-carrier-protein]
Step 1 of 2: lipoyl(octanoyl) transferase (EC 2.3.1.181). Genes: BCR37DRAFT_344853 (A0A1Y2FNL2)
  octanoyl-[ACP] + L-lysyl-[protein] = N(6)-octanoyl-L-lysyl-[protein] + holo-[ACP] + H(+) [RHEA:17665]
Step 2 of 2: lipoyl synthase (EC 2.8.1.8). Genes: BCR37DRAFT_376434 (A0A1Y2FSU3)
  [[Fe-S] cluster scaffold protein carrying a second [4Fe-4S](2+) cluster] + N(6)-octanoyl-L-lysyl-[protein] + 2 oxidized [2Fe-2S]-[ferredoxin] + 2 S-adenosyl-L-methionine + 4 H(+) = [[Fe-S] cluster scaffold protein] + N(6)-[(R)-dihydrolipoyl]-L-lysyl-[protein] + 4 Fe(3+) + 2 hydrogen sulfide + 2 5'-deoxyadenosine + 2 L-methionine + 2 reduced [2Fe-2S]-[ferredoxin] [RHEA:16585]
